MapMan bin: Protein biosynthesis > ribosome biogenesis > large ribosomal subunit (LSU) > LSU processome > pre-60S ribosomal subunit nuclear assembly > PES-BOP1-WDR12 (PeBoW) complex > component BOP1
Species: Populus trichocarpa
Database: MapMan bin assignment (PLAZA 5.0)
Identifier: 17.1.2.2.1.10.2
Parent bin: Protein biosynthesis > ribosome biogenesis > large ribosomal subunit (LSU) > LSU processome > pre-60S ribosomal subunit nuclear assembly > PES-BOP1-WDR12 (PeBoW) complex

Genes assigned to this bin (2):
- LOC18098304 (ribosome biogenesis protein BOP1 homolog)
- LOC18111184 (ribosome biogenesis protein BOP1 homolog)
